Pathway: Tyrosine metabolism - Mycolicibacterium smegmatis MC2 155
KEGG pathway msm00350
Organism: Mycolicibacterium smegmatis MC2 155 (Prokaryotes > Bacteria > Actinomycetota > Mycolicibacterium)
Derived from the reference map by orthology, which does not show that the pathway is active here.
Class: Metabolism > Amino acid metabolism

[Reactions]
- L-Tyrosine <=> 3-(4-Hydroxyphenyl)pyruvate. L-Tyrosine + 2-Oxoglutarate <=> 3-(4-Hydroxyphenyl)pyruvate + L-Glutamate (R00734, EC 2.6.1.9). Catalysed by histidinol-phosphate aminotransferase: MSMEG_1491, hisC (MSMEG_3206), hisC (MSMEG_6351).
- Homogentisate => 4-Maleylacetoacetate. Homogentisate + Oxygen <=> 4-Maleylacetoacetate (R02519, EC 1.13.11.5). Catalysed by homogentisate 1,2-dioxygenase: hmgA (MSMEG_2075).
- Tyramine => 4-Hydroxyphenylacetaldehyde. Tyramine + H2O + Oxygen <=> 4-Hydroxyphenylacetaldehyde + Ammonia + Hydrogen peroxide (R02382, EC 1.4.3.21, 1.4.3.4). Catalysed by monoamine oxidase: MSMEG_2035; primary-amine oxidase: MSMEG_2526, MSMEG_3847.
- Succinate semialdehyde => Succinate. Succinate semialdehyde + NAD+ + H2O <=> Succinate + NADH + H+ (R00713, EC 1.2.1.16). Catalysed by succinate-semialdehyde dehydrogenase / glutarate-semialdehyde dehydrogenase: MSMEG_0582, MSMEG_2488, MSMEG_3007, MSMEG_5538, MSMEG_5912, MSMEG_6452, MSMEG_6702.
- Succinate semialdehyde => Succinate. Succinate semialdehyde + NADP+ + H2O <=> Succinate + NADPH + H+ (R00714, EC 1.2.1.16, 1.2.1.79). Catalysed by succinate-semialdehyde dehydrogenase / glutarate-semialdehyde dehydrogenase: MSMEG_0582, MSMEG_2488, MSMEG_3007, MSMEG_5538, MSMEG_5912, MSMEG_6452, MSMEG_6702.
- Dopamine => 3,4-Dihydroxyphenylacetaldehyde. Dopamine + H2O + Oxygen <=> 3,4-Dihydroxyphenylacetaldehyde + Ammonia + Hydrogen peroxide (R04300, EC 1.4.3.21, 1.4.3.4). Catalysed by monoamine oxidase: MSMEG_2035; primary-amine oxidase: MSMEG_2526, MSMEG_3847.
- 3-Methoxytyramine => 3-Methoxy-4-hydroxyphenylacetaldehyde. 3-Methoxytyramine + H2O + Oxygen <=> 3-Methoxy-4-hydroxyphenylacetaldehyde + Hydrogen peroxide + Ammonia (R04890, EC 1.4.3.4). Catalysed by monoamine oxidase: MSMEG_2035.
- L-Noradrenaline => 3,4-Dihydroxymandelaldehyde. L-Noradrenaline + H2O + Oxygen <=> 3,4-Dihydroxymandelaldehyde + Ammonia + Hydrogen peroxide (R02532, EC 1.4.3.4). Catalysed by monoamine oxidase: MSMEG_2035.
- L-Normetanephrine => 3-Methoxy-4-hydroxyphenylglycolaldehyde. L-Normetanephrine + H2O + Oxygen <=> 3-Methoxy-4-hydroxyphenylglycolaldehyde + Ammonia + Hydrogen peroxide (R04893, EC 1.4.3.4). Catalysed by monoamine oxidase: MSMEG_2035.
- L-Adrenaline => 3,4-Dihydroxymandelaldehyde. L-Adrenaline + H2O + Oxygen <=> 3,4-Dihydroxymandelaldehyde + Methylamine + Hydrogen peroxide (R02919, EC 1.4.3.4). Catalysed by monoamine oxidase: MSMEG_2035.
- L-Metanephrine => 3-Methoxy-4-hydroxyphenylglycolaldehyde. L-Metanephrine + H2O + Oxygen <=> 3-Methoxy-4-hydroxyphenylglycolaldehyde + Hydrogen peroxide + Methylamine (R04894, EC 1.4.3.4). Catalysed by monoamine oxidase: MSMEG_2035.
- 3,4-Dihydroxyphenylethyleneglycol <=> 3,4-Dihydroxymandelaldehyde. 3,4-Dihydroxyphenylethyleneglycol + NAD+ <=> 3,4-Dihydroxymandelaldehyde + NADH + H+ (R04880, EC 1.1.1.1). Catalysed by alcohol dehydrogenase: MSMEG_2048; S-(hydroxymethyl)glutathione dehydrogenase / alcohol dehydrogenase: MSMEG_0217, MSMEG_5866; alcohol dehydrogenase, propanol-preferring: MSMEG_3615, MSMEG_3915, MSMEG_6833.

[Other genes on the map]
- MSMEG_0224
- MSMEG_2034
- MSMEG_3346
- MSMEG_4039
